# Biotin metabolism - Megamonas hypermegale
KEGG pathway mhg00780
Organism: Megamonas hypermegale (Prokaryotes > Bacteria > other Bacillota > Megamonas)
Genes are placed on KEGG's reference pathway by orthology. The organism may not use every step.
Class: Metabolism > Metabolism of cofactors and vitamins

[Biotin biosynthesis, pimeloyl-ACP/CoA => biotin (module M00123, complete in this genome)]
1. Pimeloyl-[acyl-carrier protein] => 8-Amino-7-oxononanoate. Pimeloyl-[acyl-carrier protein] + L-Alanine <=> 8-Amino-7-oxononanoate + Acyl-carrier protein + CO2 (R10124, EC 2.3.1.47). Catalysed by 8-amino-7-oxononanoate synthase: MHY_24720.
2. New starting compound: Pimeloyl-CoA => 8-Amino-7-oxononanoate. Pimeloyl-CoA + L-Alanine <=> 8-Amino-7-oxononanoate + CoA + CO2 (R03210, EC 2.3.1.47). Catalysed by 8-amino-7-oxononanoate synthase: MHY_24720.
3. 8-Amino-7-oxononanoate => 7,8-Diaminononanoate. S-Adenosyl-L-methionine + 8-Amino-7-oxononanoate <=> S-Adenosyl-4-methylthio-2-oxobutanoate + 7,8-Diaminononanoate (R03231, EC 2.6.1.62). Catalysed by adenosylmethionine---8-amino-7-oxononanoate aminotransferase: MHY_15680.
4. 7,8-Diaminononanoate => Dethiobiotin. ATP + 7,8-Diaminononanoate + CO2 <=> ADP + Orthophosphate + Dethiobiotin (R03182, EC 6.3.3.3). Catalysed by dethiobiotin synthetase: MHY_15670.
5. Dethiobiotin => Biotin. Dethiobiotin + Sulfur donor + 2 S-Adenosyl-L-methionine + 2 e- + 2 H+ <=> Biotin + 2 L-Methionine + 2 5'-Deoxyadenosine (R01078, EC 2.8.1.6). Catalysed by biotin synthase: MHY_20990.

[Further reactions]
  3-Ketoglutaryl-[acp] methyl ester => 3-Hydroxyglutaryl-[acp] methyl ester. 3-Ketoglutaryl-[acp] methyl ester + NADPH + H+ <=> 3-Hydroxyglutaryl-[acp] methyl ester + NADP+ (R10116, EC 1.1.1.100). Catalysed by 3-oxoacyl-[acyl-carrier protein] reductase: MHY_17600.
  3-Hydroxyglutaryl-[acp] methyl ester => Enoylglutaryl-[acp] methyl ester. 3-Hydroxyglutaryl-[acp] methyl ester <=> Enoylglutaryl-[acp] methyl ester + H2O (R10117, EC 4.2.1.59). Catalysed by 3-hydroxyacyl-[acyl-carrier-protein] dehydratase: MHY_00610.
  3-Ketopimeloyl-[acp] methyl ester => 3-Hydroxypimeloyl-[acp] methyl ester. 3-Ketopimeloyl-[acp] methyl ester + NADPH + H+ <=> 3-Hydroxypimeloyl-[acp] methyl ester + NADP+ (R10120, EC 1.1.1.100). Catalysed by 3-oxoacyl-[acyl-carrier protein] reductase: MHY_17600.
  3-Hydroxypimeloyl-[acp] methyl ester => Enoylpimeloyl-[acp] methyl ester. 3-Hydroxypimeloyl-[acp] methyl ester <=> Enoylpimeloyl-[acp] methyl ester + H2O (R10121, EC 4.2.1.59). Catalysed by 3-hydroxyacyl-[acyl-carrier-protein] dehydratase: MHY_00610.
  Pimelate => Pimeloyl-CoA. ATP + Pimelate + CoA <=> AMP + Diphosphate + Pimeloyl-CoA (R03209, EC 6.2.1.14). Catalysed by 6-carboxyhexanoate--CoA ligase: MHY_24740.
  8-Amino-7-(carboxyamino)nonanoate => Dethiobiotin. 8-Amino-7-(carboxyamino)nonanoate + ATP <=> Dethiobiotin + ADP + Orthophosphate (R12934, EC 6.3.3.3). Catalysed by dethiobiotin synthetase: MHY_15670.
  Biotin => Biotinyl-5'-AMP. ATP + Biotin <=> Diphosphate + Biotinyl-5'-AMP (R01074, EC 6.3.4.15). Catalysed by BirA family transcriptional regulator, biotin operon repressor / biotin---[acetyl-CoA-carboxylase] ligase: MHY_25600.
  Biotinyl-5'-AMP => Holo-[carboxylase]. Biotinyl-5'-AMP + Apo-[carboxylase] <=> AMP + Holo-[carboxylase] (R05145, EC 6.3.4.15). Catalysed by BirA family transcriptional regulator, biotin operon repressor / biotin---[acetyl-CoA-carboxylase] ligase: MHY_25600.

[Modules complete in this genome]
  Biotin biosynthesis, pimeloyl-ACP/CoA => biotin (M00123)
  Biotin biosynthesis, BioW pathway, pimelate => pimeloyl-CoA => biotin (M00577)
